Organism: Chryseobacterium cheonjiense. Proteins placed by automatic annotation (unreviewed entries).

Sub-pathway: CTP from cytidine
Step 1 of 3: uridine/cytidine kinase (EC 2.7.1.48). Genes: udk (HHL20_08500, A0A7Y0FIN7)
  uridine + ATP = UMP + ADP + H(+) [RHEA:16825]
  cytidine + ATP = CMP + ADP + H(+) [RHEA:24674]

Pathway: CTP biosynthesis via salvage pathway (pyrimidine metabolism) in Chryseobacterium cheonjiense.
